A KEGG organism pathway
Organism: Citrobacter tructae (Prokaryotes > Bacteria > Enterobacteria > Citrobacter)
The steps and any description are KEGG's general ones. This genome's genes are matched to them by orthology.
Only part of this genome's gene assignments is listed here.

Reaction sequence 1 (genes listed for only part of it)
Step 1: D-Glucose 1-phosphate => UDP-glucose. UTP + D-Glucose 1-phosphate <=> Diphosphate + UDP-glucose (R00289, EC 2.7.7.9). Catalysed by UTP--glucose-1-phosphate uridylyltransferase: galF (E4Z61_02550), galU (E4Z61_06650).
Step 2: UDP-glucose => Amylose. Reaction R00292.
Step 3: From the substrate of step 1: D-Glucose 1-phosphate => ADP-glucose. ATP + D-Glucose 1-phosphate <=> Diphosphate + ADP-glucose (R00948, EC 2.7.7.27). Catalysed by glucose-1-phosphate adenylyltransferase: glgC (E4Z61_18500).
Step 4: ADP-glucose => Amylose. ADP-glucose + Amylose <=> ADP + Amylose (R02421, EC 2.4.1.21). Catalysed by starch synthase: glgA (E4Z61_18505).
Step 5: Amylose <=> Starch (R02110, EC 2.4.1.18). Catalysed by 1,4-alpha-glucan branching enzyme: glgB (E4Z61_18490).

Reaction sequence 2
Step 1: Starch => D-Glucose 1-phosphate. Starch + Orthophosphate <=> Amylose + D-Glucose 1-phosphate (R02111, EC 2.4.1.1). Catalysed by glycogen phosphorylase: E4Z61_01165, E4Z61_18510, malP (E4Z61_18540); 4-alpha-glucanotransferase: malQ (E4Z61_18545); glycogen debranching enzyme: glgX (E4Z61_18495).
Step 2: D-Glucose 1-phosphate <=> D-Glucose 6-phosphate (R08639, EC 5.4.2.2). Catalysed by phosphoglucomutase: E4Z61_10185.

Further reactions
- D-Glucose => D-Glucose 6-phosphate. ATP + D-Glucose <=> ADP + D-Glucose 6-phosphate (R00299, EC 2.7.1.2). Catalysed by glucokinase: E4Z61_00615.
- alpha,alpha-Trehalose => D-Glucose. alpha,alpha-Trehalose + H2O <=> 2 D-Glucose (R00010, EC 3.2.1.28). Catalysed by alpha,alpha-trehalase: E4Z61_06945, treF (E4Z61_18120).
- beta-D-Glucose 1-phosphate <=> D-Glucose 6-phosphate (R11310, EC 5.4.2.6). Catalysed by beta-phosphoglucomutase: pgmB (E4Z61_05835).
- D-Glucose 6-phosphate <=> D-Fructose 6-phosphate (R00771, EC 5.3.1.9). Catalysed by glucose-6-phosphate isomerase: E4Z61_15515; glucose-6-phosphate isomerase, archaeal: E4Z61_22600.
- UDP-glucose + D-Glucose 6-phosphate => alpha,alpha'-Trehalose 6-phosphate. UDP-glucose + alpha-D-Glucose 6-phosphate <=> UDP + alpha,alpha'-Trehalose 6-phosphate (R02737, EC 2.4.1.15). Catalysed by trehalose 6-phosphate synthase: otsA (E4Z61_07860).
- alpha,alpha'-Trehalose 6-phosphate => D-Glucose + D-Glucose 6-phosphate. H2O + alpha,alpha'-Trehalose 6-phosphate <=> D-Glucose + D-Glucose 6-phosphate (R00837, EC 3.2.1.93). Catalysed by trehalose-6-phosphate hydrolase: treC (E4Z61_14240).
- alpha,alpha'-Trehalose 6-phosphate => alpha,alpha-Trehalose. alpha,alpha'-Trehalose 6-phosphate + H2O <=> alpha,alpha-Trehalose + Orthophosphate (R02778, EC 3.1.3.12). Catalysed by trehalose 6-phosphate phosphatase: otsB (E4Z61_07865).
- alpha,alpha-Trehalose => alpha,alpha'-Trehalose 6-phosphate. alpha,alpha-Trehalose + Protein N(pi)-phospho-L-histidine <=> alpha,alpha'-Trehalose 6-phosphate + Protein histidine (R02780, EC 2.7.1.201). Catalysed by trehalose PTS system EIIBC or EIIBCA component: treB (E4Z61_14235).
- D-Glucose 1-phosphate + ADP-glucose => alpha-Maltose 1-phosphate. ADP-glucose + D-Glucose 1-phosphate <=> ADP + alpha-Maltose 1-phosphate (R11530, EC 2.4.1.342). Catalysed by alpha-maltose-1-phosphate synthase: E4Z61_22365.
- Cellobiose => D-Glucose. Cellobiose + H2O <=> 2 D-Glucose (R00306, EC 3.2.1.21). Catalysed by beta-glucosidase: bglX (E4Z61_02065).
- Cellobiose => 6-Phospho-beta-D-glucosyl-(1,4)-D-glucose. Protein N(pi)-phospho-L-histidine + Cellobiose <=> Protein histidine + 6-Phospho-beta-D-glucosyl-(1,4)-D-glucose (R11172, EC 2.7.1.205). Catalysed by cellobiose PTS system EIIA component: chbA (E4Z61_03745); cellobiose PTS system EIIB component: chbB (E4Z61_03735); cellobiose PTS system EIIC component: chbC (E4Z61_03740).
- 6-Phospho-beta-D-glucosyl-(1,4)-D-glucose => D-Glucose 6-phosphate + D-Glucose. 6-Phospho-beta-D-glucosyl-(1,4)-D-glucose + H2O <=> D-Glucose + D-Glucose 6-phosphate (R00839, EC 3.2.1.86). Catalysed by 6-phospho-beta-glucosidase: E4Z61_03755; 6-phospho-beta-glucosidase: E4Z61_14390, E4Z61_17330, E4Z61_21060, E4Z61_21945.
- Cellodextrin => Cellobiose + D-Glucose. Cellodextrin + (n-2) H2O <=> (n-2) D-Glucose + Cellobiose (R02887, EC 3.2.1.21). Catalysed by beta-glucosidase: bglX.
- Starch <=> Dextrin + Maltose (R02112, EC 3.2.1.1). Catalysed by alpha-amylase: amyA (E4Z61_08065), malS (E4Z61_17850).
- Maltose => D-Glucose. Maltose + H2O <=> 2 D-Glucose (R00028, EC 3.2.1.20). Catalysed by alpha-glucosidase: malZ (E4Z61_11620).
- Maltose => Maltose 6'-phosphate. Protein N(pi)-phospho-L-histidine + Maltose <=> Protein histidine + Maltose 6'-phosphate (R04111, EC 2.7.1.208). Catalysed by maltose/glucose PTS system EIICB component: malX (E4Z61_04605), E4Z61_21610.
- Maltose => D-Glucose + Amylose. Amylose + n D-Glucose <=> n Maltose (R05196, EC 2.4.1.25). Catalysed by 4-alpha-glucanotransferase: malQ.
- Maltodextrin => Maltose. Maltodextrin + H2O <=> Maltose (R11262, EC 3.2.1.1). Catalysed by alpha-amylase: amyA, malS.
- Sucrose => D-Glucose + D-Fructose. Sucrose + H2O <=> D-Fructose + D-Glucose (R00801, EC 3.2.1.20). Catalysed by alpha-glucosidase: malZ.
- D-Fructose => D-Fructose 6-phosphate. ATP + D-Fructose <=> ADP + D-Fructose 6-phosphate (R00760, EC 2.7.1.4). Catalysed by fructokinase: E4Z61_11660.
- Sucrose => Sucrose 6-phosphate. Sucrose + Protein N(pi)-phospho-L-histidine <=> Sucrose 6-phosphate + Protein histidine (R00811, EC 2.7.1.211). Catalysed by sucrose PTS system EIIBCA or EIIBC component: E4Z61_23020.
- beta-D-Glucoside => D-Glucose. beta-D-Glucoside + H2O <=> D-Glucose + ROH (R03527, EC 3.2.1.21). Catalysed by beta-glucosidase: bglX.

The pathway described above: Starch and sucrose metabolism - Citrobacter tructae
KEGG pathway citz00500
Class: Metabolism > Carbohydrate metabolism

Modules complete in this genome
- Glycogen degradation, glycogen => glucose-6P (M00855)
- Glycogen biosynthesis, glucose-1P => glycogen/starch (M00854)
